A KEGG organism pathway
Organism: Mixta calida (Prokaryotes > Bacteria > Enterobacteria > Mixta)
Derived from the reference map by orthology, which does not show that the pathway is active here.

## Genes
rpoB (C2E16_19365): DNA-directed RNA polymerase subunit beta [K03043; EC 2.7.7.6]
rpoC (C2E16_19360): DNA-directed RNA polymerase subunit beta' [K03046; EC 2.7.7.6]
C2E16_02260: DNA-directed RNA polymerase subunit alpha [K03040; EC 2.7.7.6]
C2E16_20365: DNA-directed RNA polymerase subunit omega [K03060; EC 2.7.7.6]

This pathway is RNA polymerase - Mixta calida.
KEGG pathway pcd03020
Class: Genetic Information Processing > Transcription
